A KEGG organism pathway
Organism: Jeotgalicoccus sp. ATCC 8456 (Prokaryotes > Bacteria > Bacilli > Jeotgalicoccus)
Derived from the reference map by orthology, which does not show that the pathway is active here.

Reactions
- Glycine => L-Serine. 5,10-Methylenetetrahydrofolate + Glycine + H2O <=> Tetrahydrofolate + L-Serine (R00945, EC 2.1.2.1). Catalysed by glycine hydroxymethyltransferase: JEM45_09610.
- 2-Phospho-D-glycerate <=> Phosphoenolpyruvate. 2-Phospho-D-glycerate <=> Phosphoenolpyruvate + H2O (R00658, EC 4.2.1.11). Catalysed by enolase 1/2/3: eno (JEM45_05090).
- Acetate <=> Acetyl phosphate. ATP + Acetate <=> ADP + Acetyl phosphate (R00315, EC 2.7.2.1). Catalysed by acetate kinase: JEM45_00990.
- Acetyl phosphate <=> Acetyl-CoA. Acetyl-CoA + Orthophosphate <=> CoA + Acetyl phosphate (R00230, EC 2.3.1.8). Catalysed by phosphate acetyltransferase: pta (JEM45_08970).
- Acetate <=> Acetyl-CoA. ATP + Acetate + CoA <=> AMP + Diphosphate + Acetyl-CoA (R00235, EC 6.2.1.1). Catalysed by acetyl-CoA synthetase: acsA (JEM45_00810).
- Glycerone phosphate <=> D-Fructose 1,6-bisphosphate. D-Fructose 1,6-bisphosphate <=> Glycerone phosphate + D-Glyceraldehyde 3-phosphate (R01068, EC 4.1.2.13). Catalysed by fructose-bisphosphate aldolase, class I: JEM45_10065.
- D-Fructose 1,6-bisphosphate => D-Fructose 6-phosphate. D-Fructose 1,6-bisphosphate + H2O <=> D-Fructose 6-phosphate + Orthophosphate (R00762, EC 3.1.3.11). Catalysed by fructose-1,6-bisphosphatase III: JEM45_06795.
- D-Fructose 6-phosphate => D-Fructose 1,6-bisphosphate. ATP + D-Fructose 6-phosphate <=> ADP + D-Fructose 1,6-bisphosphate (R00756, EC 2.7.1.11). Catalysed by 6-phosphofructokinase 1: pfkA (JEM45_01065).
- 3-Phospho-D-glycerate => 3-Phosphonooxypyruvate. 3-Phospho-D-glycerate + NAD+ <=> 3-Phosphonooxypyruvate + NADH + H+ (R01513, EC 1.1.1.95). Catalysed by D-3-phosphoglycerate dehydrogenase / 2-oxoglutarate reductase: JEM45_06475.
- L-Serine => 5,10-Methylenetetrahydromethanopterin. L-Serine + 5,6,7,8-Tetrahydromethanopterin <=> 5,10-Methylenetetrahydromethanopterin + Glycine + H2O (R09099, EC 2.1.2.1). Catalysed by glycine hydroxymethyltransferase: JEM45_09610.
- 2-Phospho-D-glycerate <=> 3-Phospho-D-glycerate (R01518, EC 5.4.2.12). Catalysed by 2,3-bisphosphoglycerate-independent phosphoglycerate mutase: JEM45_05095.

The pathway described above: Methane metabolism - Jeotgalicoccus sp. ATCC 8456
KEGG pathway jea00680
Class: Metabolism > Energy metabolism
